Organism: Oryza alta
Source: MapMan bin assignment (PLAZA 5.0)

Genes assigned to this bin (2):
- GWHGAZTO041137
- GWHGAZTO086219

MapMan bin: Coenzyme metabolism > coenzyme A biosynthesis > phosphopantothenoylcysteine decarboxylase
Identifier: 7.4.4
Parent bin: Coenzyme metabolism > coenzyme A biosynthesis
